One subsystem of Gut microbiome atlas model msp_1375, a genome-scale metabolic model of unclassified Dialister (metagenomic species pangenome msp_1375): 7 reactions.
The model file names no subsystems; reactions are grouped by the subsystem or pathway that their identifiers have in BiGG, VMH, KEGG or MetaCyc, so a group may be only a fragment of its pathway.

reaction | equation | compartment | EC | gene rule | PMID
Pyruvate:carbon-dioxide ligase (ADP-forming) | ATP + Pyruvate + H2CO3 <=> ADP + Phosphate + Oxaloacetate + H+ | cytosol | 6.4.1.1 | - | -
Succinate:CoA ligase (ADP-forming) | ATP + CoA + Succinate <=> ADP + Phosphate + Succinyl-CoA | cytosol | 6.2.1.4, 6.2.1.5 | - | -
(S)-Malate hydro-lyase | L-Malate <=> H2O + Fumarate | cytosol | 4.2.1.2 | - | -
Succinate:ubiquinone oxidoreductase | Succinate + Q <=> Fumarate + QH2 | cytosol | 1.3.5.1 | - | -
citrate hydro-lyase | Citrate <=> H2O + cis-Aconitate | cytosol | 4.2.1.3, 4.2.1.4 | - | -
isocitrate hydro-lyase | Isocitrate <=> H2O + cis-Aconitate | cytosol | 4.2.1.3 | - | -
2-oxoglutarate:ferredoxin oxidoreductase (decarboxylating) | CoA + 2-Oxoglutarate + 2 Oxidizedferredoxin => CO2 + 2 H+ + Succinyl-CoA + 2 Reducedferredoxin | cytosol | 1.2.7.3 | - | -

Subsystem: Citrate cycle (TCA cycle)